Lipid metabolism 1553011094 (PW122388)

Organism: Arabidopsis thaliana
Category: Physiological

Reactions among these elements
1. B-Carotene <=> 9-cis-β-Carotene; catalysed by beta-carotene isomerase (D27)
2. carlactone carboxylate + oxidized electron acceptor + Hydrogen Ion => 5-deoxystrigol + reduced electron acceptor; catalysed by cytochrome P450 monooxygenase (CYP711A1)

Proteins
beta-carotene isomerase (D27, Q7XA78); 9-cis-beta-carotene 9',10'-cleavage dioxygenase (CCD7, Q7XJM2); carlactone synthase (CCD8, Q8VY26); cytochrome P450 monooxygenase (CYP711A1, B9DFU2)

Compounds and other labels in the diagram
(2E,4E,6E)-7-hydroxy-4-methylhepta-2,4,6-trienal; 5-deoxystrigol; 9-cis-10'-apo-β-carotenal; 9-cis-β-Carotene; B-Carotene; carlactone; carlactone carboxylate; oxidized electron acceptor; reduced electron acceptor; β-Ionone